Organism: Brassica oleracea
Source: MapMan bin assignment (PLAZA 5.0)

Genes assigned to this bin (3):
- BolC1t05574H
- BolC3t16529H
- BolC5t34684H

MapMan bin: Lipid metabolism > phytosterol biosynthesis > phytosterol glycosylation > UDP-glucose:sterol glucosyltransferase
Identifier: 5.5.3.1
Parent bin: Lipid metabolism > phytosterol biosynthesis > phytosterol glycosylation
